Carbon fixation in photosynthetic organisms - Deferribacter desulfuricans
KEGG pathway ddf00710
Organism: Deferribacter desulfuricans (Prokaryotes > Bacteria > Deferribacterota > Deferribacter)
Derived from the reference map by orthology, which does not show that the pathway is active here.
Class: Metabolism > Energy metabolism

## CAM (Crassulacean acid metabolism), light (module M00169, complete in this genome)
Step 1: (S)-Malate <=> Pyruvate + CO2. (S)-Malate + NADP+ <=> Pyruvate + CO2 + NADPH + H+ (R00216, EC 1.1.1.40). Catalysed by malate dehydrogenase (oxaloacetate-decarboxylating)(NADP+): DEFDS_1074.
Step 2: Pyruvate => Phosphoenolpyruvate. ATP + Pyruvate + Orthophosphate <=> AMP + Phosphoenolpyruvate + Diphosphate (R00206, EC 2.7.9.1). Catalysed by pyruvate, orthophosphate dikinase: ppdK (DEFDS_0235).

## Reductive pentose phosphate cycle (Calvin cycle) (module M00165, partly present)
Step 1: CO2 + D-Ribulose 1,5-bisphosphate => 3-Phospho-D-glycerate. Reaction R00024. No gene is listed for this step.
Step 2: 3-Phospho-D-glycerate => 3-Phospho-D-glyceroyl phosphate. ATP + 3-Phospho-D-glycerate <=> ADP + 3-Phospho-D-glyceroyl phosphate (R01512, EC 2.7.2.3). Catalysed by phosphoglycerate kinase: pgk (DEFDS_1892).
Step 3: 3-Phospho-D-glyceroyl phosphate => D-Glyceraldehyde 3-phosphate. D-Glyceraldehyde 3-phosphate + Orthophosphate + NAD+ <=> 3-Phospho-D-glyceroyl phosphate + NADH + H+ (R01061, EC 1.2.1.12). Catalysed by glyceraldehyde 3-phosphate dehydrogenase (phosphorylating): DEFDS_1893.
Step 4: D-Glyceraldehyde 3-phosphate <=> Glycerone phosphate (R01015, EC 5.3.1.1). Catalysed by triosephosphate isomerase (TIM): tpiA (DEFDS_0129).
Step 5: D-Glyceraldehyde 3-phosphate + Glycerone phosphate => D-Fructose 1,6-bisphosphate. D-Fructose 1,6-bisphosphate <=> Glycerone phosphate + D-Glyceraldehyde 3-phosphate (R01068, EC 4.1.2.13). Catalysed by fructose-bisphosphate aldolase, class II: fbaA (DEFDS_0062).
Step 6: D-Fructose 1,6-bisphosphate => D-Fructose 6-phosphate. D-Fructose 1,6-bisphosphate + H2O <=> D-Fructose 6-phosphate + Orthophosphate (R00762, EC 3.1.3.11). Catalysed by fructose-1,6-bisphosphatase I: DEFDS_1408.
Step 7: D-Fructose 6-phosphate + D-Glyceraldehyde 3-phosphate <=> D-Erythrose 4-phosphate + D-Xylulose 5-phosphate (R01067, EC 2.2.1.1). Catalysed by transketolase: DEFDS_0073.
Step 8: D-Erythrose 4-phosphate + Glycerone phosphate => Sedoheptulose 1,7-bisphosphate. Sedoheptulose 1,7-bisphosphate <=> Glycerone phosphate + D-Erythrose 4-phosphate (R01829, EC 4.1.2.13). Catalysed by fructose-bisphosphate aldolase, class II: fbaA.
Step 9: From the product of step 7: D-Erythrose 4-phosphate + D-Fructose 6-phosphate => Sedoheptulose 7-phosphate + D-Glyceraldehyde 3-phosphate. Sedoheptulose 7-phosphate + D-Glyceraldehyde 3-phosphate <=> D-Erythrose 4-phosphate + D-Fructose 6-phosphate (R08575, EC 2.2.1.2). Catalysed by transaldolase: DEFDS_0352.
Step 10: From the product of step 8: Sedoheptulose 1,7-bisphosphate => Sedoheptulose 7-phosphate. Reaction R01845. No gene is listed for this step.
Step 11: Sedoheptulose 7-phosphate + D-Glyceraldehyde 3-phosphate <=> D-Ribose 5-phosphate + D-Xylulose 5-phosphate (R01641, EC 2.2.1.1). Catalysed by transketolase: DEFDS_0073.
Step 12: D-Ribose 5-phosphate <=> D-Ribulose 5-phosphate (R01056, EC 5.3.1.6). Catalysed by ribose 5-phosphate isomerase B: DEFDS_0484.
Step 13: From the product of step 11: D-Xylulose 5-phosphate => D-Ribulose 5-phosphate. D-Ribulose 5-phosphate <=> D-Xylulose 5-phosphate (R01529, EC 5.1.3.1). Catalysed by ribulose-phosphate 3-epimerase: DEFDS_2125.
Step 14: D-Ribulose 5-phosphate => D-Ribulose 1,5-bisphosphate. Reaction R01523. No gene is listed for this step.

## Further reactions
Oxaloacetate => (S)-Malate. (S)-Malate + NAD+ <=> Oxaloacetate + NADH + H+ (R00342, EC 1.1.1.37). Catalysed by malate dehydrogenase: mdh (DEFDS_0919).
Oxaloacetate => Phosphoenolpyruvate. ATP + Oxaloacetate <=> ADP + Phosphoenolpyruvate + CO2 (R00341, EC 4.1.1.49). Catalysed by phosphoenolpyruvate carboxykinase (ATP): pckA (DEFDS_1461).

## Modules complete in this genome
CAM (Crassulacean acid metabolism), light (M00169)
